Bacterial chemotaxis - Desulfonema limicola
KEGG pathway dli02030
Organism: Desulfonema limicola (Prokaryotes > Bacteria > Thermodesulfobacteriota > Desulfonema)
Projected from a reference pathway through KEGG orthologs, so not all of it need apply to this organism.
Class: Cellular Processes > Cell motility

## Interactions and regulation (reference wiring, genes placed by orthology)
* Key: -> activation, -| inhibition, => induced expression, =| repressed expression, --- binding, -+- dissociation, ..> indirect effect, -/- lost interaction, ... state change.
* cheA1 group (cheA1, cheA2, cheA3, dnl_61330 [cheA], dnl_63750 [cheA], dnl_01510 [cheA], dnl_02880 [cheA], dnl_05170 [cheA], dnl_34450 [cheA], dnl_35160 [cheA], dnl_40290 [cheA], dnl_40310 [cheA], dnl_44690 [cheA]) -> cheY12 group (cheY12, cheY3, cheY5, cheY6, cheY9, cheY10, cheY11, dnl_63730 [cheY], dnl_01480 [cheY], dnl_01500 [cheY], dnl_25680 [cheY]); cheB8 group (cheB8, cheB1, cheB2, cheB3, cheB4, cheB5, cheB6, cheB7, dnl_05160 [cheB], dnl_05260 [cheB], dnl_04860 [cheBR], dnl_04910 [cheBR]) (phosphorylation)
* cheB8 group -> dnl_54000 [mcp] group (dnl_54000 [mcp], dnl_54300 [mcp], dnl_59580 [mcp], dnl_59830 [mcp], dnl_60070 [mcp], dnl_61260 [mcp], dnl_61290 [mcp], dnl_63500 [mcp], dnl_63760 [mcp], dnl_01400 [mcp], dnl_01520 [mcp], dnl_03640 [mcp], dnl_03660 [mcp], dnl_03670 [mcp], dnl_04430 [mcp], dnl_05210 [mcp], dnl_05900 [mcp], dnl_08170 [mcp], dnl_11670 [mcp], dnl_11680 [mcp], dnl_13310 [mcp], dnl_15700 [mcp], dnl_18480 [mcp], dnl_18710 [mcp], dnl_20480 [mcp], dnl_21460 [mcp], dnl_21470 [mcp], dnl_21990 [mcp], dnl_22840 [mcp], dnl_23220 [mcp], dnl_26430 [mcp], dnl_27990 [mcp], dnl_28810 [mcp], dnl_31500 [mcp], dnl_33220 [mcp], dnl_33850 [mcp], dnl_34390 [mcp], dnl_34410 [mcp], dnl_34440 [mcp], dnl_35180 [mcp], dnl_35190 [mcp], dnl_36810 [mcp], dnl_37380 [mcp], dnl_38640 [mcp], dnl_39280 [mcp], dnl_40260 [mcp], dnl_40380 [mcp], dnl_41870 [mcp], dnl_44650 [mcp], dnl_46560 [mcp], dnl_46570 [mcp], dnl_46700 [mcp], dnl_48070 [mcp], dnl_48880 [mcp], dnl_50330 [mcp], dnl_51760 [mcp], dnl_53590 [mcp], dnl_13500 [tsr]) (demethylation, inhibition)
* dnl_54000 [mcp] group -> the complex of cheW1 group (cheW1, cheW2, cheW3, cheW4, cheW6, cheW7, cheW8, cheW9, cheW10, dnl_61270 [cheW], dnl_34400 [cheW], dnl_35170 [cheW], dnl_44720 [cheW]) + cheA1 group
* cheY12 group -+- dnl_02900 [cheC]
* dnl_02900 [cheC] --- cheD1/cheD2/dnl_39420 [cheD]
* cheD1/cheD2/dnl_39420 [cheD] -> dnl_54000 [mcp] group
* cheR6 group (cheR6, cheR1, cheR2, cheR3, cheR4, cheR5, dnl_01470 [cheR], dnl_44670 [cheR], dnl_04860 [cheBR], dnl_04910 [cheBR]) -> dnl_54000 [mcp] group (methylation, inhibition)
* dnl_40370 [cheX] -| cheY12 group (dephosphorylation)
* Serine -> dnl_13500 [tsr]
* dnl_13500 [tsr] -> the complex of cheW1 group + cheA1 group

## Genes
* dnl_54000: Methyl-accepting chemotaxis protein, double CACHE domain-containing [K03406]
* dnl_54300: Methyl-accepting chemotaxis protein, HBM sensor domain-containing [K03406]
* dnl_59580: Methyl-accepting chemotaxis protein signailing domain-containing protein [K03406]
* dnl_59830: Methyl-accepting chemotaxis protein signailing-domain-containing protein [K03406]
* dnl_60070: Methyl-accepting chemotaxis protein domain-containing protein, double CACHE domain-containing [K03406]
* dnl_61260: Methyl-accepting chemotaxis protein signailing-domain-containing protein, HAMP domain-containing [K03406]
* dnl_61290: Methyl-accepting chemotaxis protein signailing-domain-containing protein, chase and HAMP domains-containing [K03406]
* dnl_63500: Methyl-accepting chemotaxis protein, double CACHE domain-containing [K03406]
* dnl_63760: Two component system response regulator/histidine kinase CheA-like, Hpt and CheW-like domains-containing [K03406]
* dnl_01400: Methyl-accepting chemotaxis receptor protein [K03406]
* dnl_01520: Methyl-accepting chemotaxis protein [K03406]
* dnl_03640: Methyl-accepting chemotaxis protein, double CACHE domain-containing [K03406]
* dnl_03660: Methyl-accepting chemotaxis protein signailing-domain-containing protein, HAMP domain-containing [K03406]
* dnl_03670: Methyl-accepting chemotaxis protein domain-containing protein [K03406]
* dnl_04430: Methyl-accepting chemotaxis protein signailling domain-containing protein, HAMP-domain-containing [K03406]
* dnl_05210: Methyl-accepting chemotaxis protein domain-containing protein, HAMP and Chache 3/Cache 2 domains-containing [K03406]
* dnl_05900: Methyl-accepting chemotaxis protein, HlyB domain-containing [K03406]
* dnl_08170: Methyl-accepting chemotaxis protein, CACHE domain-containing [K03406]
* dnl_11670: Methyl-accepting chemotaxis protein signailling domain-containing protein, double Cache domain-containing protein [K03406]
* dnl_11680: Methyl-accepting chemotaxis protein signailling domain-containing protein, double cache domain-containing protein [K03406]
* dnl_13310: Methyl-accepting chemotaxis protein signailing domain-containing protein [K03406]
* dnl_15700: Methyl-accepting chemotaxis receptor protein [K03406]
* dnl_18480: Methyl-accepting chemotaxis receptor protein, double cache and HAMP domains-containing [K03406]
* dnl_18710: Methyl-accepting chemotaxis receptor domain-containing protein, nitrate/nitrite sensing domain-containing protein [K03406]
* dnl_20480: Double Cache 2 domain-containing protein [K03406]
* dnl_21460: Methyl-accepting chemotaxis receptor protein [K03406]
* dnl_21470: Methyl-accepting chemotaxis protein, double Cache and HAMP domains-containing [K03406]
* dnl_21990: Methyl-accepting chemotaxis protein signailing domain-containing protein [K03406]
* dnl_22840: Methyl-accepting chemotaxis protein signaling domain-containing protein, double cache domain-containing protein [K03406]
* dnl_23220: Methyl-accepting chemotaxis signailing-domain-containing protein, HAMP domain-containing [K03406]
* dnl_26430: Methyl-accepting chemotaxis protein signailling domain-containing protein, PilZ domain-containing [K03406]
* dnl_27990: Methyl-accepting chemotaxis protein signailing-domain-containing protein [K03406]
* dnl_28810: Methyl-accepting chemotaxis protein signailing-domain-containing protein, HAMP domain-containing [K03406]
* dnl_31500: Methyl-accepting chemotaxis protein, double CACHE and HAMP domains-containing [K03406]
* dnl_33220: Methyl-accepting chemotaxis protein, DUF3365 [K03406]
* dnl_33850: Methyl-accepting chemotaxis protein signailing domain-containing protein [K03406]
* dnl_34390: Methyl-accepting chemotaxis protein domain-containing protein, double CACHE domain-containing [K03406]
* dnl_34410: Methyl-accepting chemotaxis protein domain-containing protein [K03406]
* dnl_34440: Methyl-accepting chemotaxis protein domain-containing protein, double CACHE domain-containing [K03406]
* dnl_35180: Methyl-accepting chemotaxis protein signailing domain-containing protein, HAMP domain-containing [K03406]
* dnl_35190: Methyl-accepting chemotaxis protein signailing domain-containing protein [K03406]
* dnl_36810: Methyl-accepting chemotaxis protein signailing-domain-containing protein, HAMP domain-containing [K03406]
* dnl_37380: Methyl-accepting chemotaxis protein signailing-domain-containing protein, HAMP domain-containing [K03406]
* dnl_38640: Methyl-accepting chemotaxis receptor protein, HlyB-like [K03406]
* dnl_39280: Methyl-accepting chemotaxis protein domain-containing protein [K03406]
* dnl_40260: Methyl-accepting chemotaxis protein domain-containing protein [K03406]
* dnl_40380: Methyl-accepting chemotaxis protein domain-containing protein [K03406]
* dnl_41870: Methyl-accepting chemotaxis protein, double Cache and HAMP domains-containing [K03406]
* dnl_44650: Methyl-accepting chemotaxis protein signailing-domain-containing protein [K03406]
* dnl_46560: Methyl-accepting chemotaxis protein, double Cache and HAMP domains-containing [K03406]
* dnl_46570: Efflux transporter, RND family [K03406]
* dnl_46700: Methyl-accepting chemotaxis protein signailing domain-containing protein [K03406]
* dnl_48070: Methyl-accepting chemotaxis protein signailling domain-containing protein, Cyclic nucleotide-binding domain-containing protein [K03406]
* dnl_48880: Methyl-accepting chemotaxis protein signailling domain-containing protein, double Cache domain-containing protein [K03406]
* dnl_50330: Methyl-accepting chemotaxis signailing domain-containing protein, double CACHE domain-containing [K03406]
* dnl_51760: Methyl-accepting chemotaxis protein, double CACHE domain-containing [K03406]
* dnl_53590: Methyl-accepting chemotaxis protein signailling domain-containing protein, HAMP-domain-containing [K03406]
* dnl_13500: Methyl-accepting chemotaxis protein signailing domain-containing protein [K05874]
* dnl_61330: Two component system histidine kinase, Hpt domain-containing [K03407; EC 2.7.13.3]
* dnl_63750: Histidine kinase, Hpt domain-containing [K03407; EC 2.7.13.3]
* dnl_01510: Two component system histidine kinase, CheA-like [K03407; EC 2.7.13.3]
* dnl_02880: Two component system protein, CheW-like and ArcB sensor kinase domains-containing [K03407; EC 2.7.13.3]
* dnl_05170: Chemotaxis protein, CheA-like [K03407; EC 2.7.13.3]
* dnl_34450: Putative chemotaxis protein, CheA-like [K03407; EC 2.7.13.3]
* dnl_35160: Two compoment system response regulator/histidine kinase, CheA-like [K03407; EC 2.7.13.3]
* cheA1 (dnl_39300): Chemotaxis protein [K03407; EC 2.7.13.3]
* cheA2 (dnl_39390): Chemotaxis protein [K03407; EC 2.7.13.3]
* dnl_40290: Two component system histidine kinase, Hpt-family [K03407; EC 2.7.13.3]
* dnl_40310: Histidine kinase, Hpt-family and CheW domain-containing [K03407; EC 2.7.13.3]
* dnl_44690: Two component system response receiver/histidine kinase, CheW-like [K03407; EC 2.7.13.3]
* cheA3 (dnl_53600): Chemotaxis protein [K03407; EC 2.7.13.3]
* dnl_61270: Chemotaxis protein, CheW/CheV-like [K03408]
* cheW1 (dnl_01410): Chemotaxis protein [K03408]
* cheW2 (dnl_05200): Chemotaxis protein [K03408]
* cheW3 (dnl_11180): Chemotaxis protein [K03408]
* cheW4 (dnl_26850): Chemotaxis protein [K03408]
* cheW6 (dnl_26890): Chemotaxis protein [K03408]
* dnl_34400: CheW-like domain-containing-protein [K03408]
* dnl_35170: CheW-like domain-containing protein [K03408]
* cheW7 (dnl_39310): Chemotaxis protein [K03408]
* cheW8 (dnl_39400): Chemotaxis protein [K03408]
* cheW9 (dnl_40330): Chemotaxis protein [K03408]
* cheW10 (dnl_44710): Chemotaxis protein [K03408]
* dnl_44720: CheW-like domain-containing protein [K03408]
* cheY12 (dnl_59860): Chemotaxis protein [K03413]
* dnl_63730: Signal transduction response regulator, receiver domain-containing protein [K03413]
* dnl_01480: Signal transduction response regulator, receiver domain-containing protein [K03413]
* dnl_01500: Signal transduction response regulator, receiver domain-containing protein [K03413]
* cheY3 (dnl_05190): Chemotaxis protein [K03413]
* dnl_25680: Two component system response regulator [K03413]
* cheY5 (dnl_39350): Chemotaxis protein [K03413]
* cheY6 (dnl_39380): Chemotaxis protein [K03413]
* cheY9 (dnl_40300): Chemotaxis protein [K03413]
* cheY10 (dnl_40350): Chemotaxis protein [K03413]
* cheY11 (dnl_40360): Chemotaxis protein [K03413]
* dnl_02900: Chemotaxis protein, CheC-like [K03410]
* dnl_40370: Chemotaxis phosphatase CheX-like domain-containing protein [K03409]
* cheB8 (dnl_61370): Protein-glutamate methylesterase/protein-glutamine glutaminase [K03412; EC 3.1.1.61, 3.5.1.44]
* cheB1 (dnl_01420): Protein-glutamate methylesterase/protein-glutamine glutaminase [K03412; EC 3.1.1.61, 3.5.1.44]
* cheB2 (dnl_01430): Protein-glutamate methylesterase/protein-glutamine glutaminase [K03412; EC 3.1.1.61, 3.5.1.44]
* cheB3 (dnl_05130): Protein-glutamate methylesterase/protein-glutamine glutaminase [K03412; EC 3.1.1.61, 3.5.1.44]
* dnl_05160: Two component system response regulator/histidine kinase, CheB domain-containing [K03412; EC 3.1.1.61, 3.5.1.44]
* dnl_05260: Two component system response regulator/histidine kinase, CheB domain-containing and DUF4388 [K03412; EC 3.1.1.61, 3.5.1.44]
* cheB4 (dnl_39190): Protein-glutamate methylesterase/protein-glutamine glutaminase [K03412; EC 3.1.1.61, 3.5.1.44]
* cheB5 (dnl_39410): Protein-glutamate methylesterase/protein-glutamine glutaminase [K03412; EC 3.1.1.61, 3.5.1.44]
* cheB6 (dnl_40220): Protein-glutamate methylesterase/protein-glutamine glutaminase [K03412; EC 3.1.1.61, 3.5.1.44]
* cheB7 (dnl_44660): Protein-glutamate methylesterase/protein-glutamine glutaminase [K03412; EC 3.1.1.61, 3.5.1.44]
* dnl_04860: Chemotaxis protein methyltransferase, cheR-type and cheB domains-containing [K13924; EC 2.1.1.80, 3.1.1.61]
* dnl_04910: Chemotaxis protein methyltransferase, cheR-type and cheB domains-containing [K13924; EC 2.1.1.80, 3.1.1.61]
* cheD1 (dnl_39330): putative chemoreceptor glutamine deamidase [K03411; EC 3.5.1.44]
* dnl_39420: Putative chemoreceptor glutamine deamidase, CheD-like [K03411; EC 3.5.1.44]
* cheD2 (dnl_40270): putative chemoreceptor glutamine deamidase [K03411; EC 3.5.1.44]
* cheR6 (dnl_61360): Chemotaxis protein methyltransferase [K00575; EC 2.1.1.80]
* cheR1 (dnl_01460): Chemotaxis protein methyltransferase [K00575; EC 2.1.1.80]
* dnl_01470: SAM-dependent methyltransferase, CheR-type [K00575; EC 2.1.1.80]
* cheR2 (dnl_08560): Chemotaxis protein methyltransferase [K00575; EC 2.1.1.80]
* cheR3 (dnl_39180): Chemotaxis protein methyltransferase [K00575; EC 2.1.1.80]
* cheR4 (dnl_39320): Chemotaxis protein methyltransferase [K00575; EC 2.1.1.80]
* cheR5 (dnl_40280): Chemotaxis protein methyltransferase [K00575; EC 2.1.1.80]
* dnl_44670: Chemotaxis protein methyltransferase, CheR-like and tetratricopeptide repeat-containing [K00575; EC 2.1.1.80]
